# Chromatin organisation > nucleosome remodeling > SWI/SNF chromatin remodeling complexes > core modules > ATPase component SYD/BRM/MINU

Organism: Lolium perenne
Source: MapMan bin assignment (PLAZA 5.0)

Genes assigned to this bin (3):
- V3.Lp_chr1_0G3350
- V3.Lp_chr6_0G1038
- V3.Lp_chr7_0.1G2670

Identifier: 12.4.1.1.1
Parent bin: Chromatin organisation > nucleosome remodeling > SWI/SNF chromatin remodeling complexes > core modules
